# Teichoic acid biosynthesis - Mucilaginibacter rubeus
KEGG pathway mrub00552
Organism: Mucilaginibacter rubeus (Prokaryotes > Bacteria > Bacteroidota > Mucilaginibacter)
The steps and any description are KEGG's general ones. This genome's genes are matched to them by orthology.
Class: Metabolism > Glycan biosynthesis and metabolism

## Reactions
- di-trans,poly-cis-Undecaprenyl diphosphate => di-trans,poly-cis-Undecaprenyl phosphate. di-trans,poly-cis-Undecaprenyl diphosphate + H2O <=> di-trans,poly-cis-Undecaprenyl phosphate + Orthophosphate (R05627, EC 3.6.1.27). Catalysed by undecaprenyl-diphosphatase: DEO27_029250.
- UDP-N-acetyl-D-glucosamine + di-trans,poly-cis-Undecaprenyl phosphate => N-Acetyl-alpha-D-glucosaminyl-diphospho-ditrans,octacis-undecaprenol. UDP-N-acetyl-D-glucosamine + di-trans,poly-cis-Undecaprenyl phosphate <=> N-Acetyl-alpha-D-glucosaminyl-diphospho-ditrans,octacis-undecaprenol + UMP (R12859, EC 2.7.8.33). Catalysed by UDP-GlcNAc:undecaprenyl-phosphate/decaprenyl-phosphate GlcNAc-1-phosphate transferase: DEO27_015650, DEO27_019380.
- N-Acetyl-alpha-D-glucosaminyl-diphospho-ditrans,octacis-undecaprenol + UDP-N-acetyl-D-mannosamine => N-Acetyl-beta-D-mannosaminyl-(1->4)-N-acetyl-alpha-D-glucosaminyl-diphospho-ditrans,octacis-undecaprenol. UDP-N-acetyl-D-mannosamine + N-Acetyl-alpha-D-glucosaminyl-diphospho-ditrans,octacis-undecaprenol <=> N-Acetyl-beta-D-mannosaminyl-(1->4)-N-acetyl-alpha-D-glucosaminyl-diphospho-ditrans,octacis-undecaprenol + UDP (R06129, EC 2.4.1.187). Catalysed by N-acetylglucosaminyldiphosphoundecaprenol N-acetyl-beta-D-mannosaminyltransferase: DEO27_018775.
- UDP-D-glucose + 1,2-Diacyl-sn-glycerol => alpha-Glc-DAG. UDP-D-glucose + 1,2-Diacyl-sn-glycerol <=> UDP + alpha-Glc-DAG (R12902, EC 2.4.1.337). Catalysed by 1,2-diacylglycerol 3-alpha-glucosyltransferase: DEO27_015915.
